Pathway: ErbB signaling pathway - Mus pahari (shrew mouse)
KEGG pathway mpah04012
Organism: Mus pahari (shrew mouse) (Eukaryotes > Animals > Mammals > Rodents)
Genes are placed on KEGG's reference pathway by orthology. The organism may not use every step.
Class: Environmental Information Processing > Signal transduction

Interactions and regulation (reference wiring, genes placed by orthology)
  Key: -> activation, -| inhibition, => induced expression, =| repressed expression, --- binding, -+- dissociation, ..> indirect effect, -/- lost interaction, ... state change.
  Egf -> Egfr
  Egfr -> Plcg1/Plcg2 (phosphorylation)
  Plcg1/Plcg2 is linked to Camk2b group (Camk2b, Camk2d, Camk2a, Camk2g) via D-myo-Inositol 1,4,5-trisphosphate
  Plcg1/Plcg2 is linked to Prkca via Diacylglycerol
  Egfr -> Plcg1/Plcg2 (phosphorylation)
  Tgfa -> Egfr
  Areg -> Egfr

Genes
  Egf (110320006): pro-epidermal growth factor isoform X1 [K04357]
  Tgfa (110316577): protransforming growth factor alpha [K08774]
  Areg (110330966): amphiregulin [K09782]
  Egfr (110330480): epidermal growth factor receptor isoform X1 [K04361; EC 2.7.10.1]
  Erbb2 (110331339): receptor tyrosine-protein kinase erbB-2 [K05083; EC 2.7.10.1]
  Plcg1 (110319649): 1-phosphatidylinositol 4,5-bisphosphate phosphodiesterase gamma-1 isoform X1 [K01116; EC 3.1.4.11]
  Plcg2 (110337392): 1-phosphatidylinositol 4,5-bisphosphate phosphodiesterase gamma-2 [K05859; EC 3.1.4.11]
  Camk2b (110331006): calcium/calmodulin-dependent protein kinase type II subunit beta isoform X1 [K04515; EC 2.7.11.17]
  Camk2d (110320932): calcium/calmodulin-dependent protein kinase type II subunit delta isoform X1 [K04515; EC 2.7.11.17]
  Camk2a (110332832): calcium/calmodulin-dependent protein kinase type II subunit alpha isoform X1 [K04515; EC 2.7.11.17]
  Camk2g (110325574): calcium/calmodulin-dependent protein kinase type II subunit gamma isoform X1 [K04515; EC 2.7.11.17]
  Prkca (110332714): protein kinase [K02677; EC 2.7.11.13]
